A KEGG organism pathway
Organism: Corynebacterium lujinxingii (Prokaryotes > Bacteria > Actinomycetota > Corynebacterium)
Genes are placed on KEGG's reference pathway by orthology. The organism may not use every step.

Reactions
  Succinate + Quinone => Fumarate + Hydroquinone. Quinone + Succinate <=> Hydroquinone + Fumarate (R02164, EC 1.3.5.1). Catalysed by succinate dehydrogenase flavoprotein subunit: IAU68_01015; succinate dehydrogenase iron-sulfur subunit: IAU68_01020; succinate dehydrogenase cytochrome b subunit: IAU68_01010.

Other genes on the map
  IAU68_05830: NAD(P)/FAD-dependent oxidoreductase [K03885; EC 1.6.5.9]
  IAU68_08080: ubiquinol-cytochrome c reductase iron-sulfur subunit [K03890; EC 7.1.1.8]
  IAU68_08075: cytochrome bc complex cytochrome b subunit [K03891; EC 7.1.1.8]
  IAU68_08085: c-type cytochrome [K03889; EC 7.1.1.8]
  IAU68_06180: protoheme IX farnesyltransferase [K02257; EC 2.5.1.141]
  IAU68_08095: cytochrome c oxidase subunit 4 [K27109; EC 7.1.1.9]
  IAU68_08090: heme-copper oxidase subunit III [K02276; EC 7.1.1.9]
  ctaD (IAU68_09355): cytochrome c oxidase subunit I [K02274; EC 7.1.1.9]
  IAU68_08100: cytochrome c oxidase subunit II [K02275; EC 7.1.1.9]
  IAU68_06170: heme A synthase [K02259; EC 1.17.99.9]
  IAU68_04930: F0F1 ATP synthase subunit alpha [K02111; EC 7.1.2.2, 7.2.2.1]
  atpD (IAU68_04940): F0F1 ATP synthase subunit beta [K02112; EC 7.1.2.2, 7.2.2.1]
  IAU68_04935: F0F1 ATP synthase subunit gamma [K02115]
  IAU68_04925: F0F1 ATP synthase subunit delta [K02113]
  IAU68_04945: F0F1 ATP synthase subunit epsilon [K02114]
  atpB (IAU68_04910): F0F1 ATP synthase subunit A [K02108]
  IAU68_04920: F0F1 ATP synthase subunit B [K02109]
  IAU68_04915: ATP synthase F0 subunit C [K02110]
  IAU68_09970: inorganic diphosphatase [K01507; EC 3.6.1.1]
  ppk2 (IAU68_03355): polyphosphate kinase 2 [K22468; EC 2.7.4.34]
  ppk2 (IAU68_10060): polyphosphate kinase 2 [K22468; EC 2.7.4.34]

This pathway is Oxidative phosphorylation - Corynebacterium lujinxingii.
KEGG pathway cluj00190
Class: Metabolism > Energy metabolism

Modules complete in this genome
  Cytochrome bc1 complex respiratory unit (M00151)
  Cytochrome c oxidase, prokaryotes (M00155)
  F-type ATPase, prokaryotes and chloroplasts (M00157)
